1816684.3 (emmamglass/ProbioticsAndWomensHealth): Exchange and demand reactions
Organism: Corynebacterium pacaense
48 reactions.

Boundary reactions, extracellular, both ways: Mn2+; L-Leucine; L-Methionine; Na+; L-Phenylalanine; Nicotinamide; L-Histidine; BIOT; Mg; Cytidine; Pyridoxol; Inosine; Thyminose; Thiamin; PAN; Phosphate; L-Tryptophan; Folate; Cl-; Ca2+; Fe2+; L-Valine; Nitrite; Riboflavin; Nitrate; L-Tyrosine; Trithionate; L-Proline; K+; Co2+; Adenosine; H+; H2O; Menaquinol 8; L-Alanine; L-Arginine; L-Asparagine; L-Aspartate; L-Cysteine; L-Glutamine; L-Glutamate; Glycine; L-Isoleucine; L-Lysine; L-Serine; L-Threonine; D-Glucose.
Boundary reactions, cytosol, leaves the system: Biomass.